A KEGG organism pathway
Organism: Pseudaeromonas aegiceratis (Prokaryotes > Bacteria > other Gammaproteobacteria > Pseudaeromonas)
Derived from the reference map by orthology, which does not show that the pathway is active here.

Reaction sequence 1 (genes listed for only part of it):
Step 1: Palmitoyl-CoA => trans-Hexadec-2-enoyl-CoA. Palmitoyl-CoA + FAD <=> trans-Hexadec-2-enoyl-CoA + FADH2 (R01279, EC 1.3.99.-). Catalysed by acyl-CoA dehydrogenase: ABHF91_10265.
Step 2: trans-Hexadec-2-enoyl-CoA <=> (S)-3-Hydroxyhexadecanoyl-CoA. (S)-3-Hydroxyhexadecanoyl-CoA <=> trans-Hexadec-2-enoyl-CoA + H2O (R04738, EC 4.2.1.17). Catalysed by 3-hydroxyacyl-CoA dehydrogenase / enoyl-CoA hydratase / 3-hydroxybutyryl-CoA epimerase: ABHF91_09820; 3-hydroxyacyl-CoA dehydrogenase / enoyl-CoA hydratase / 3-hydroxybutyryl-CoA epimerase / enoyl-CoA isomerase: ABHF91_00095.
Step 3: (S)-3-Hydroxyhexadecanoyl-CoA <=> 3-Oxopalmitoyl-CoA. (S)-3-Hydroxyhexadecanoyl-CoA + NAD+ <=> 3-Oxopalmitoyl-CoA + NADH + H+ (R04737, EC 1.1.1.35). Catalysed by 3-hydroxyacyl-CoA dehydrogenase / enoyl-CoA hydratase / 3-hydroxybutyryl-CoA epimerase: ABHF91_09820; 3-hydroxyacyl-CoA dehydrogenase / enoyl-CoA hydratase / 3-hydroxybutyryl-CoA epimerase / enoyl-CoA isomerase: ABHF91_00095.
Step 4: 3-Oxopalmitoyl-CoA <=> Tetradecanoyl-CoA + Acetyl-CoA. Tetradecanoyl-CoA + Acetyl-CoA <=> CoA + 3-Oxopalmitoyl-CoA (R03991, EC 2.3.1.16). Catalysed by acetyl-CoA acyltransferase: fadA (ABHF91_00090), fadI (ABHF91_09825).
Step 5: Tetradecanoyl-CoA => trans-Tetradec-2-enoyl-CoA. Tetradecanoyl-CoA + FAD <=> trans-Tetradec-2-enoyl-CoA + FADH2 (R03990, EC 1.3.99.-). Catalysed by acyl-CoA dehydrogenase: ABHF91_10265.
Step 6: trans-Tetradec-2-enoyl-CoA <=> (S)-3-Hydroxytetradecanoyl-CoA. (S)-3-Hydroxytetradecanoyl-CoA <=> trans-Tetradec-2-enoyl-CoA + H2O (R04740, EC 4.2.1.17). Catalysed by 3-hydroxyacyl-CoA dehydrogenase / enoyl-CoA hydratase / 3-hydroxybutyryl-CoA epimerase: ABHF91_09820; 3-hydroxyacyl-CoA dehydrogenase / enoyl-CoA hydratase / 3-hydroxybutyryl-CoA epimerase / enoyl-CoA isomerase: ABHF91_00095.
Step 7: (S)-3-Hydroxytetradecanoyl-CoA <=> 3-Oxotetradecanoyl-CoA. (S)-3-Hydroxytetradecanoyl-CoA + NAD+ <=> 3-Oxotetradecanoyl-CoA + NADH (R04739, EC 1.1.1.35). Catalysed by 3-hydroxyacyl-CoA dehydrogenase / enoyl-CoA hydratase / 3-hydroxybutyryl-CoA epimerase: ABHF91_09820; 3-hydroxyacyl-CoA dehydrogenase / enoyl-CoA hydratase / 3-hydroxybutyryl-CoA epimerase / enoyl-CoA isomerase: ABHF91_00095.
Step 8: 3-Oxotetradecanoyl-CoA <=> Lauroyl-CoA + Acetyl-CoA. Lauroyl-CoA + Acetyl-CoA <=> CoA + 3-Oxotetradecanoyl-CoA (R03858, EC 2.3.1.16). Catalysed by acetyl-CoA acyltransferase: fadA, fadI.
Step 9: Lauroyl-CoA => 2-trans-Dodecenoyl-CoA. Lauroyl-CoA + FAD <=> 2-trans-Dodecenoyl-CoA + FADH2 (R03857, EC 1.3.99.-). Catalysed by acyl-CoA dehydrogenase: ABHF91_10265.
Step 10: 2-trans-Dodecenoyl-CoA <=> (S)-3-Hydroxydodecanoyl-CoA. (S)-3-Hydroxydodecanoyl-CoA <=> 2-trans-Dodecenoyl-CoA + H2O (R04170, EC 4.2.1.17). Catalysed by 3-hydroxyacyl-CoA dehydrogenase / enoyl-CoA hydratase / 3-hydroxybutyryl-CoA epimerase: ABHF91_09820; 3-hydroxyacyl-CoA dehydrogenase / enoyl-CoA hydratase / 3-hydroxybutyryl-CoA epimerase / enoyl-CoA isomerase: ABHF91_00095.
Step 11: (S)-3-Hydroxydodecanoyl-CoA <=> 3-Oxododecanoyl-CoA. (S)-3-Hydroxydodecanoyl-CoA + NAD+ <=> 3-Oxododecanoyl-CoA + NADH + H+ (R04741, EC 1.1.1.35). Catalysed by 3-hydroxyacyl-CoA dehydrogenase / enoyl-CoA hydratase / 3-hydroxybutyryl-CoA epimerase: ABHF91_09820; 3-hydroxyacyl-CoA dehydrogenase / enoyl-CoA hydratase / 3-hydroxybutyryl-CoA epimerase / enoyl-CoA isomerase: ABHF91_00095.
Step 12: 3-Oxododecanoyl-CoA <=> Decanoyl-CoA + Acetyl-CoA. Decanoyl-CoA + Acetyl-CoA <=> CoA + 3-Oxododecanoyl-CoA (R04742, EC 2.3.1.16). Catalysed by acetyl-CoA acyltransferase: fadA, fadI.
Step 13: Decanoyl-CoA => trans-Dec-2-enoyl-CoA. Decanoyl-CoA + FAD <=> trans-Dec-2-enoyl-CoA + FADH2 (R04754, EC 1.3.99.-). Catalysed by acyl-CoA dehydrogenase: ABHF91_10265.
Step 14: trans-Dec-2-enoyl-CoA <=> (S)-Hydroxydecanoyl-CoA. (S)-Hydroxydecanoyl-CoA <=> trans-Dec-2-enoyl-CoA + H2O (R04744, EC 4.2.1.17). Catalysed by 3-hydroxyacyl-CoA dehydrogenase / enoyl-CoA hydratase / 3-hydroxybutyryl-CoA epimerase: ABHF91_09820; 3-hydroxyacyl-CoA dehydrogenase / enoyl-CoA hydratase / 3-hydroxybutyryl-CoA epimerase / enoyl-CoA isomerase: ABHF91_00095.
Step 15: (S)-Hydroxydecanoyl-CoA <=> 3-Oxodecanoyl-CoA. Reaction R04743. No gene is listed for this step.
Step 16: 3-Oxodecanoyl-CoA <=> Octanoyl-CoA + Acetyl-CoA. Octanoyl-CoA + Acetyl-CoA <=> CoA + 3-Oxodecanoyl-CoA (R03778, EC 2.3.1.16). Catalysed by acetyl-CoA acyltransferase: fadA, fadI.
Step 17: Octanoyl-CoA => trans-Oct-2-enoyl-CoA. Octanoyl-CoA + FAD <=> trans-Oct-2-enoyl-CoA + FADH2 (R03777, EC 1.3.99.-). Catalysed by acyl-CoA dehydrogenase: ABHF91_10265.
Step 18: trans-Oct-2-enoyl-CoA <=> (S)-3-Hydroxyoctanoyl-CoA. (S)-3-Hydroxyoctanoyl-CoA <=> trans-Oct-2-enoyl-CoA + H2O (R04746, EC 4.2.1.17). Catalysed by 3-hydroxyacyl-CoA dehydrogenase / enoyl-CoA hydratase / 3-hydroxybutyryl-CoA epimerase: ABHF91_09820; 3-hydroxyacyl-CoA dehydrogenase / enoyl-CoA hydratase / 3-hydroxybutyryl-CoA epimerase / enoyl-CoA isomerase: ABHF91_00095.
Step 19: (S)-3-Hydroxyoctanoyl-CoA <=> 3-Oxooctanoyl-CoA. (S)-3-Hydroxyoctanoyl-CoA + NAD+ <=> 3-Oxooctanoyl-CoA + NADH + H+ (R04745, EC 1.1.1.35). Catalysed by 3-hydroxyacyl-CoA dehydrogenase / enoyl-CoA hydratase / 3-hydroxybutyryl-CoA epimerase: ABHF91_09820; 3-hydroxyacyl-CoA dehydrogenase / enoyl-CoA hydratase / 3-hydroxybutyryl-CoA epimerase / enoyl-CoA isomerase: ABHF91_00095.
Step 20: 3-Oxooctanoyl-CoA <=> Hexanoyl-CoA + Acetyl-CoA. Hexanoyl-CoA + Acetyl-CoA <=> CoA + 3-Oxooctanoyl-CoA (R04747, EC 2.3.1.16). Catalysed by acetyl-CoA acyltransferase: fadA, fadI.
Step 21: Hexanoyl-CoA => trans-Hex-2-enoyl-CoA. Hexanoyl-CoA + FAD <=> trans-Hex-2-enoyl-CoA + FADH2 (R04751, EC 1.3.99.-). Catalysed by acyl-CoA dehydrogenase: ABHF91_10265.
Step 22: trans-Hex-2-enoyl-CoA <=> (S)-Hydroxyhexanoyl-CoA. (S)-Hydroxyhexanoyl-CoA <=> trans-Hex-2-enoyl-CoA + H2O (R04749, EC 4.2.1.17). Catalysed by 3-hydroxyacyl-CoA dehydrogenase / enoyl-CoA hydratase / 3-hydroxybutyryl-CoA epimerase: ABHF91_09820; 3-hydroxyacyl-CoA dehydrogenase / enoyl-CoA hydratase / 3-hydroxybutyryl-CoA epimerase / enoyl-CoA isomerase: ABHF91_00095.
Step 23: (S)-Hydroxyhexanoyl-CoA <=> 3-Oxohexanoyl-CoA. (S)-Hydroxyhexanoyl-CoA + NAD+ <=> 3-Oxohexanoyl-CoA + NADH + H+ (R04748, EC 1.1.1.35). Catalysed by 3-hydroxyacyl-CoA dehydrogenase / enoyl-CoA hydratase / 3-hydroxybutyryl-CoA epimerase: ABHF91_09820; 3-hydroxyacyl-CoA dehydrogenase / enoyl-CoA hydratase / 3-hydroxybutyryl-CoA epimerase / enoyl-CoA isomerase: ABHF91_00095.
Step 24: 3-Oxohexanoyl-CoA <=> Butanoyl-CoA + Acetyl-CoA. Acetyl-CoA + Butanoyl-CoA <=> CoA + 3-Oxohexanoyl-CoA (R01177, EC 2.3.1.16). Catalysed by acetyl-CoA acyltransferase: fadA, fadI.
Step 25: Butanoyl-CoA => Crotonoyl-CoA. Butanoyl-CoA + FAD <=> FADH2 + Crotonoyl-CoA (R01175, EC 1.3.99.-). Catalysed by acyl-CoA dehydrogenase: ABHF91_10265.
Step 26: Crotonoyl-CoA <=> (S)-3-Hydroxybutanoyl-CoA. (S)-3-Hydroxybutanoyl-CoA <=> Crotonoyl-CoA + H2O (R03026, EC 4.2.1.17). Catalysed by 3-hydroxyacyl-CoA dehydrogenase / enoyl-CoA hydratase / 3-hydroxybutyryl-CoA epimerase: ABHF91_09820; 3-hydroxyacyl-CoA dehydrogenase / enoyl-CoA hydratase / 3-hydroxybutyryl-CoA epimerase / enoyl-CoA isomerase: ABHF91_00095.
Step 27: (S)-3-Hydroxybutanoyl-CoA <=> Acetoacetyl-CoA. (S)-3-Hydroxybutanoyl-CoA + NAD+ <=> Acetoacetyl-CoA + NADH + H+ (R01975, EC 1.1.1.35). Catalysed by 3-hydroxyacyl-CoA dehydrogenase / enoyl-CoA hydratase / 3-hydroxybutyryl-CoA epimerase: ABHF91_09820; 3-hydroxyacyl-CoA dehydrogenase / enoyl-CoA hydratase / 3-hydroxybutyryl-CoA epimerase / enoyl-CoA isomerase: ABHF91_00095.
Step 28: Acetoacetyl-CoA <=> Acetyl-CoA. 2 Acetyl-CoA <=> CoA + Acetoacetyl-CoA (R00238, EC 2.3.1.16). Catalysed by acetyl-CoA acyltransferase: fadA, fadI.

Further reactions:
  Hexadecanoic acid <=> Palmitoyl-CoA. ATP + Hexadecanoic acid + CoA <=> AMP + Palmitoyl-CoA + Diphosphate (R01280, EC 6.2.1.3). Catalysed by long-chain-fatty-acid---CoA ligase: ABHF91_02970, fadD (ABHF91_08695).
  (S)-3-Hydroxybutanoyl-CoA <=> (R)-3-Hydroxybutanoyl-CoA (R03276, EC 5.1.2.3). Catalysed by 3-hydroxyacyl-CoA dehydrogenase / enoyl-CoA hydratase / 3-hydroxybutyryl-CoA epimerase: ABHF91_09820; 3-hydroxyacyl-CoA dehydrogenase / enoyl-CoA hydratase / 3-hydroxybutyryl-CoA epimerase / enoyl-CoA isomerase: ABHF91_00095.
  cis,cis-3,6-Dodecadienoyl-CoA <=> trans,cis-Lauro-2,6-dienoyl-CoA (R04756, EC 5.3.3.8). Catalysed by 3-hydroxyacyl-CoA dehydrogenase / enoyl-CoA hydratase / 3-hydroxybutyryl-CoA epimerase / enoyl-CoA isomerase: ABHF91_00095.
  Primary alcohol <=> Aldehyde. Primary alcohol + NAD+ <=> Aldehyde + NADH + H+ (R00623, EC 1.1.1.1). Catalysed by S-(hydroxymethyl)glutathione dehydrogenase / alcohol dehydrogenase: ABHF91_09605; acetaldehyde dehydrogenase / alcohol dehydrogenase: adhE (ABHF91_10045); alcohol dehydrogenase: ABHF91_10770.

The pathway described above: Fatty acid degradation - Pseudaeromonas aegiceratis
KEGG pathway pagi00071
Class: Metabolism > Lipid metabolism

Modules complete in this genome:
  beta-Oxidation, acyl-CoA synthesis (M00086)
  beta-Oxidation (M00087)
